Pathway: Sulfur metabolism - Mycobacterium mantenii
KEGG pathway mman00920
Organism: Mycobacterium mantenii (Prokaryotes > Bacteria > Actinomycetota > Mycobacterium)
Genes are placed on KEGG's reference pathway by orthology. The organism may not use every step.
Class: Metabolism > Energy metabolism

Assimilatory sulfate reduction, sulfate => H2S (module M00176, complete in this genome)
Step 1: Sulfate <=> Adenylyl sulfate. ATP + Sulfate <=> Diphosphate + Adenylyl sulfate (R00529, EC 2.7.7.4). Catalysed by bifunctional enzyme CysN/CysC: cysNC (MMAN_26310); sulfate adenylyltransferase subunit 2: cysD (MMAN_26320); sulfate adenylyltransferase: MMAN_27690.
Step 2: Adenylyl sulfate => 3'-Phosphoadenylyl sulfate. ATP + Adenylyl sulfate <=> ADP + 3'-Phosphoadenylyl sulfate (R00509, EC 2.7.1.25). Catalysed by adenylylsulfate kinase: cysC (MMAN_27700); bifunctional enzyme CysN/CysC: cysNC.
Step 3: 3'-Phosphoadenylyl sulfate => Sulfite. Thioredoxin + 3'-Phosphoadenylyl sulfate <=> Thioredoxin disulfide + Sulfite + Adenosine 3',5'-bisphosphate (R02021, EC 1.8.4.8). Catalysed by phosphoadenosine phosphosulfate reductase: cysH_1 (MMAN_18730), cysH_2 (MMAN_23160).
Step 4: Sulfite <=> Hydrogen sulfide. Hydrogen sulfide + 3 NADP+ + 3 H2O <=> Sulfite + 3 NADPH + 3 H+ (R00858, EC 1.8.1.2). Catalysed by sulfite reductase (NADPH) flavoprotein alpha-component: MMAN_20030. Alternatively: Hydrogen sulfide + 6 Oxidized ferredoxin + 3 H2O <=> Sulfite + 6 Reduced ferredoxin + 6 H+ (R00859, EC 1.8.7.1). Catalysed by sulfite reductase (ferredoxin): sir_1 (MMAN_18720), sir_2 (MMAN_23150).

Cysteine biosynthesis, serine => cysteine (module M00021, complete in this genome)
Step 1: L-Serine => O-Acetyl-L-serine. L-Serine + Acetyl-CoA <=> O-Acetyl-L-serine + CoA (R00586, EC 2.3.1.30). Catalysed by serine O-acetyltransferase: cysE (MMAN_20250).
Step 2: O-Acetyl-L-serine + Hydrogen sulfide => L-Cysteine. O-Acetyl-L-serine + Hydrogen sulfide <=> L-Cysteine + Acetate (R00897, EC 2.5.1.47). Catalysed by cysteine synthase: cysK1 (MMAN_20240), MMAN_46790.

Further reactions
3'-Phosphoadenylyl sulfate => Adenylyl sulfate. 3'-Phosphoadenylyl sulfate + H2O <=> Adenylyl sulfate + Orthophosphate (R00508, EC 3.1.3.7). Catalysed by 3'(2'), 5'-bisphosphate nucleotidase: cysQ (MMAN_16210), MMAN_19090; bifunctional oligoribonuclease and PAP phosphatase NrnA: nrnA (MMAN_02770).
O-Succinyl-L-homoserine + Hydrogen sulfide => Succinate + L-Homocysteine. O-Succinyl-L-homoserine + Hydrogen sulfide <=> L-Homocysteine + Succinate (R01288, EC 2.5.1.48, 2.5.1.-). Catalysed by cystathionine gamma-synthase: metB (MMAN_54350); O-succinylhomoserine sulfhydrylase: metZ (MMAN_34990).
Methanethiol => Dimethyl sulfide. S-Adenosyl-L-methionine + Methanethiol <=> S-Adenosyl-L-homocysteine + Dimethyl sulfide (R11546, EC 2.1.1.334). Catalysed by methanethiol S-methyltransferase: MMAN_28640.
Thiosulfate => Sulfite. Thiosulfate + Cyanide ion <=> Sulfite + Thiocyanate (R01931, EC 2.8.1.1). Catalysed by thiosulfate/3-mercaptopyruvate sulfurtransferase: sseB (MMAN_18880), sseA (MMAN_29230), cysA2 (MMAN_49640).
L-Homoserine => O-Succinyl-L-homoserine. Succinyl-CoA + L-Homoserine <=> CoA + O-Succinyl-L-homoserine (R01777, EC 2.3.1.46). Catalysed by homoserine O-acetyltransferase/O-succinyltransferase: metX (MMAN_29910).
Alkanesulfonate => Sulfite. Alkanesulfonate + Reduced FMN + Oxygen <=> Aldehyde + FMN + Sulfite + H2O (R07210, EC 1.14.14.5). Catalysed by alkanesulfonate monooxygenase: MMAN_33430.
Methanesulfonic acid => Sulfite. Methanesulfonic acid + Reduced FMN + Oxygen <=> FMN + Sulfite + H2O + Formaldehyde (R10206, EC 1.14.14.34, 1.14.14.5). Catalysed by alkanesulfonate monooxygenase: MMAN_33430.

Other genes on the map
subI (MMAN_23200): sulfate ABC transporter substrate-binding protein [K23163]
cysT (MMAN_23190): sulfate ABC transporter permease subunit CysT [K02046]
cysW (MMAN_23180): sulfate ABC transporter permease subunit CysW [K02047]
cysA (MMAN_23170): sulfate/thiosulfate import ATP-binding protein CysA [K02045; EC 7.3.2.3]
MMAN_06010: putative nitrate ABC transporter, periplasmic protein [K15553]
MMAN_06020: putative nitrate ABC transporter, permease protein [K15554]
MMAN_06030: putative nitrate ABC transporter, ATP-binding protein [K15555; EC 7.6.2.14]

Modules complete in this genome
Cysteine biosynthesis, serine => cysteine (M00021)
Assimilatory sulfate reduction, sulfate => H2S (M00176)
